Fructose and mannose metabolism in Nocardia wallacei
Subsystem of 480035.4 (emmamglass/ProbioticsAndWomensHealth), a genome-scale metabolic model of Nocardia wallacei. It holds 12 reactions and 18 genes.
The model file names no subsystems; reactions are grouped by the subsystem or pathway that their identifiers have in BiGG, VMH, KEGG or MetaCyc, so a group may be only a fragment of its pathway.
The model names genes by KEGG entries, such as bid:Bind_3797. These are probably homologs, not this organism's own genes.

- D-Mannitol + NAD <-> NADH + H+ + D-Fructose in the cytosol. D-Mannitol:NAD+ 2-oxidoreductase (EC 1.1.1.11, 1.1.1.124, 1.1.1.138), encoded by bid:Bind_3797 or mthn:4412656_00770.
- ATP + D-Fructose <-> ADP + H+ + 6-O-phosphonato-beta-D-fructofuranose in the cytosol. ATP:D-fructose 6-phosphotransferase (EC 2.7.1.1, 2.7.1.4), encoded by micg:GJV80_01630.
- D-mannose-6-phosphate <-> 6-O-phosphonato-beta-D-fructofuranose in the cytosol. D-mannose-6-phosphate aldose-ketose-isomerase (EC 5.3.1.8), encoded by psuu:Psuf_023610 or ntp:CRH09_32650.
- PPi + 6-O-phosphonato-beta-D-fructofuranose <-> Phosphate + H+ + 1,6-di-O-phosphonato-beta-D-fructofuranose in the cytosol. Diphosphate:Beta-D-Fructose-6-Phosphate 1-Phosphotransferase (EC 2.7.1.90), encoded by ntp:CRH09_28585.
- Sorbitol + NAD <-> NADH + H+ + D-Fructose in the cytosol. D-Glucitol:NAD+ 2-oxidoreductase (EC 1.1.1.124, 1.1.1.138, 1.1.1.14), encoded by scya:EJ357_29835.
- D-fructose-1-phosphate <-> D-Glyceraldehyde + Glycerone-phosphate in the cytosol. D-Fructose 1-phosphate D-glyceraldehyde-3-phosphate-lyase (EC 4.1.2.13), encoded by ntp:CRH09_37920 or ntp:CRH09_37320.
- D-Mannose1-phosphate <-> D-mannose-6-phosphate in the cytosol. D-Mannose 6-phosphate 1,6-phosphomutase (EC 5.4.2.8), encoded by ntp:CRH09_06390 or ntp:CRH09_32640.
- beta-D-Mannose + Protein N-pros-phosphohistidine <-> Protein histidine + D-mannose-6-phosphate in the cytosol. Protein-N(pai)-phosphohistidine:sugar N(pai)-phosphotransferase (EC 2.7.1.69), encoded by nah:F5544_09620.
- GTP + D-Mannose1-phosphate -> PPi + GDP-mannose in the cytosol. Mannose-1-Phosphate Guanylyltransferase (EC 2.7.7.13), encoded by nno:NONO_c63350.
- L-Fucose + NAD <-> L-Fucono-1,5-lactone + NADH + H+ in the cytosol. L-fucose:NAD+ 1-oxidoreductase (EC 1.1.1.122), encoded by bri:FDF13_08190.
- D-Allose 6-phosphate <-> Allulose 6-phosphate in the cytosol. D-Allose-6-Phosphate Aldose-Ketose-Isomerase (EC 5.3.1.-), encoded by ntp:CRH09_09855 or ntp:CRH09_28030 or dca:Desca_2643.
- L-Fucose <-> L-Fuculose in the cytosol. L-Fucose Aldose-Ketose-Isomerase (EC 5.3.1.25, 5.3.1.3), encoded by pbp:STSP1_01497.

Genes: bid:Bind_3797, mthn:4412656_00770, ntp:CRH09_37920, ntp:CRH09_37320, ntp:CRH09_06390, ntp:CRH09_32640, micg:GJV80_01630, nno:NONO_c63350, nah:F5544_09620, bri:FDF13_08190, psuu:Psuf_023610, ntp:CRH09_32650, ntp:CRH09_09855, ntp:CRH09_28030, dca:Desca_2643, pbp:STSP1_01497, ntp:CRH09_28585, scya:EJ357_29835